# Tryptophan metabolism - Microlunatus sp. Gsoil 973
KEGG pathway micg00380
Organism: Microlunatus sp. Gsoil 973 (Prokaryotes > Bacteria > Actinomycetota > Microlunatus)
Derived from the reference map by orthology, which does not show that the pathway is active here.
Class: Metabolism > Amino acid metabolism

[Reactions]
- L-Tryptophan => L-Formylkynurenine. L-Tryptophan + Oxygen <=> L-Formylkynurenine (R00678, EC 1.13.11.11). Catalysed by tryptophan 2,3-dioxygenase: GJV80_19810.
- 3-Hydroxy-L-kynurenine => 3-Hydroxyanthranilate. 3-Hydroxy-L-kynurenine + H2O <=> 3-Hydroxyanthranilate + L-Alanine (R02668, EC 3.7.1.3). Catalysed by kynureninase: kynU (GJV80_13660).
- 3-Hydroxyanthranilate => Cinnavalininate. 2 3-Hydroxyanthranilate + 4 Oxygen <=> Cinnavalininate + 2 Superoxide + 2 Hydrogen peroxide + 2 H+ (R02670, EC 1.11.1.21, 1.11.1.6). Catalysed by catalase: GJV80_06395; catalase-peroxidase: katG (GJV80_09525).
- Indole-3-acetaldehyde => Indole-3-acetate. Indole-3-acetaldehyde + NAD+ + H2O <=> Indole-3-acetate + NADH + H+ (R02678, EC 1.2.1.3). Catalysed by aldehyde dehydrogenase (NAD+): GJV80_22760.
- (Indol-3-yl)acetamide => Indole-3-acetate. (Indol-3-yl)acetamide + H2O <=> Indole-3-acetate + Ammonia (R03096, EC 3.5.1.4). Catalysed by amidase: GJV80_16160.
- L-Formylkynurenine => Formylanthranilate. L-Formylkynurenine + H2O <=> Formylanthranilate + L-Alanine (R03936, EC 3.7.1.3). Catalysed by kynureninase: kynU.
- L-Kynurenine => Anthranilate. L-Kynurenine + H2O <=> Anthranilate + L-Alanine (R00987, EC 3.7.1.3). Catalysed by kynureninase: kynU.
- 2-Oxoadipate => Glutaryl-CoA. 2-Oxoadipate + CoA + NAD+ <=> Glutaryl-CoA + CO2 + NADH + H+ (R01933, EC 1.2.1.-). Catalysed by dihydrolipoyl dehydrogenase: lpdA (GJV80_06330), GJV80_11750.
- Glutaryl-CoA => Crotonoyl-CoA. Glutaryl-CoA + Electron-transferring flavoprotein <=> Crotonoyl-CoA + Reduced electron-transferring flavoprotein + CO2 (R02488, EC 1.3.8.6). Catalysed by glutaryl-CoA dehydrogenase: GJV80_22785.
- Crotonoyl-CoA => (S)-3-Hydroxybutanoyl-CoA. (S)-3-Hydroxybutanoyl-CoA <=> Crotonoyl-CoA + H2O (R03026, EC 4.2.1.17). Catalysed by enoyl-CoA hydratase: GJV80_05620.
- Acetoacetyl-CoA => Acetyl-CoA. 2 Acetyl-CoA <=> CoA + Acetoacetyl-CoA (R00238, EC 2.3.1.9). Catalysed by acetyl-CoA C-acetyltransferase: GJV80_05515.
- 5-Hydroxyindoleacetaldehyde => 5-Hydroxyindoleacetate. 5-Hydroxyindoleacetaldehyde + NAD+ + H2O <=> 5-Hydroxyindoleacetate + H+ + NADH (R04903, EC 1.2.1.3). Catalysed by aldehyde dehydrogenase (NAD+): GJV80_22760.
